A KEGG organism pathway
Organism: Pectobacterium actinidiae (Prokaryotes > Bacteria > Enterobacteria > Pectobacterium)
Genes are placed on KEGG's reference pathway by orthology. The organism may not use every step.

Reaction sequence 1
(1) Pyruvate + Thiamin diphosphate => 2-(alpha-Hydroxyethyl)thiamine diphosphate. Pyruvate + Thiamin diphosphate <=> 2-(alpha-Hydroxyethyl)thiamine diphosphate + CO2 (R00014, EC 1.2.4.1). Catalysed by pyruvate dehydrogenase E1 component: aceE (M9782_20195).
(2) 2-(alpha-Hydroxyethyl)thiamine diphosphate + Enzyme N6-(lipoyl)lysine <=> [Dihydrolipoyllysine-residue acetyltransferase] S-acetyldihydrolipoyllysine + Thiamin diphosphate (R03270, EC 1.2.4.1). Catalysed by pyruvate dehydrogenase E1 component: aceE.
(3) [Dihydrolipoyllysine-residue acetyltransferase] S-acetyldihydrolipoyllysine => Acetyl-CoA + Enzyme N6-(dihydrolipoyl)lysine. Acetyl-CoA + Enzyme N6-(dihydrolipoyl)lysine <=> CoA + [Dihydrolipoyllysine-residue acetyltransferase] S-acetyldihydrolipoyllysine (R02569, EC 2.3.1.12). Catalysed by pyruvate dehydrogenase E2 component (dihydrolipoyllysine-residue acetyltransferase): aceF (M9782_20190).
* Alternative to steps 1-3: Pyruvate => Acetyl-CoA. Pyruvate + CoA + NAD+ <=> Acetyl-CoA + CO2 + NADH + H+ (R00209, EC 1.2.1.104). Catalysed by pyruvate dehydrogenase E1 component: aceE; dihydrolipoyl dehydrogenase: lpdA (M9782_20185); pyruvate dehydrogenase E2 component (dihydrolipoyllysine-residue acetyltransferase): aceF. Alternatively: 2 Reduced ferredoxin + Acetyl-CoA + CO2 + 2 H+ <=> 2 Oxidized ferredoxin + Pyruvate + CoA (R01196, EC 1.2.7.1). Catalysed by pyruvate-ferredoxin/flavodoxin oxidoreductase: nifJ (M9782_06140). Alternatively: Pyruvate + CoA + Oxidized flavodoxin <=> Acetyl-CoA + CO2 + Reduced flavodoxin (R10866, EC 1.2.8.1). Catalysed by pyruvate-ferredoxin/flavodoxin oxidoreductase: nifJ.
(4) Enzyme N6-(dihydrolipoyl)lysine <=> Enzyme N6-(lipoyl)lysine. Enzyme N6-(dihydrolipoyl)lysine + NAD+ <=> Enzyme N6-(lipoyl)lysine + NADH + H+ (R07618, EC 1.8.1.4). Catalysed by dihydrolipoyl dehydrogenase: lpdA.

Reaction sequence 2
(1) Octanoyl-[acp] => [Lipoyl-carrier protein E2]-N6-octanoyl-L-lysine. Octanoyl-[acp] + Lipoyl-carrier protein E2 <=> [Lipoyl-carrier protein E2]-N6-octanoyl-L-lysine + Acyl-carrier protein (R12427, EC 2.3.1.181). Catalysed by lipoyl(octanoyl) transferase: lipB (M9782_08445).
(2) [Lipoyl-carrier protein E2]-N6-octanoyl-L-lysine => Enzyme N6-(dihydrolipoyl)lysine. [Lipoyl-carrier protein E2]-N6-octanoyl-L-lysine + [Fe-S] cluster scaffold protein carrying a [4Fe-4S]2+ cluster + 2 S-Adenosyl-L-methionine + 2 Reduced [2Fe-2S] ferredoxin + 8 H+ <=> Enzyme N6-(dihydrolipoyl)lysine + [Fe-S] cluster scaffold protein + 2 Hydrogen sulfide + 4 Fe2+ + 2 L-Methionine + 2 5'-Deoxyadenosine + 2 Oxidized [2Fe-2S] ferredoxin (R12423, EC 2.8.1.8). Catalysed by lipoyl synthase: lipA (M9782_08440).
(3) From the substrate of step 1: Octanoyl-[acp] => [Glycine cleavage system H]-N6-octanoyl-L-lysine. Octanoyl-[acp] + Glycine cleavage system H <=> [Glycine cleavage system H]-N6-octanoyl-L-lysine + Acyl-carrier protein (R12428, EC 2.3.1.181). Catalysed by lipoyl(octanoyl) transferase: lipB.
(4) [Glycine cleavage system H]-N6-octanoyl-L-lysine => Dihydrolipoylprotein. [Glycine cleavage system H]-N6-octanoyl-L-lysine + [Fe-S] cluster scaffold protein carrying a [4Fe-4S]2+ cluster + 2 S-Adenosyl-L-methionine + 2 Reduced [2Fe-2S] ferredoxin + 8 H+ <=> Dihydrolipoylprotein + [Fe-S] cluster scaffold protein + 2 Hydrogen sulfide + 4 Fe2+ + 2 L-Methionine + 2 5'-Deoxyadenosine + 2 Oxidized [2Fe-2S] ferredoxin (R12424, EC 2.8.1.8). Catalysed by lipoyl synthase: lipA.

Reaction sequence 3
(1) Glycine + Lipoylprotein <=> [Protein]-S8-aminomethyldihydrolipoyllysine + CO2 (R03425, EC 1.4.4.2). Catalysed by glycine cleavage system P protein (glycine dehydrogenase): gcvP (M9782_05720).
(2) [Protein]-S8-aminomethyldihydrolipoyllysine + Tetrahydrofolate <=> Dihydrolipoylprotein + 5,10-Methylenetetrahydrofolate + Ammonia (R04125, EC 2.1.2.10). Catalysed by glycine cleavage system T protein (aminomethyltransferase): gcvT (M9782_05710).
(3) Dihydrolipoylprotein <=> Lipoylprotein. Dihydrolipoylprotein + NAD+ <=> Lipoylprotein + NADH + H+ (R03815, EC 1.8.1.4). Catalysed by dihydrolipoyl dehydrogenase: lpdA.
(4) From the substrate of step 2: Glycine + Tetrahydrofolate => Ammonia + 5,10-Methylenetetrahydrofolate. Glycine + Tetrahydrofolate + NAD+ <=> 5,10-Methylenetetrahydrofolate + Ammonia + CO2 + NADH + H+ (R01221, EC 1.4.1.27). Catalysed by glycine cleavage system P protein (glycine dehydrogenase): gcvP; dihydrolipoyl dehydrogenase: lpdA; glycine cleavage system T protein (aminomethyltransferase): gcvT; glycine cleavage system H protein: gcvH (M9782_05715).

Further reactions
* 2-Oxoglutarate + Thiamin diphosphate => 3-Carboxy-1-hydroxypropyl-ThPP. 2-Oxoglutarate + Thiamin diphosphate <=> 3-Carboxy-1-hydroxypropyl-ThPP + CO2 (R00621, EC 1.2.4.2). Catalysed by 2-oxoglutarate dehydrogenase E1 component: sucA (M9782_08775).
* 3-Carboxy-1-hydroxypropyl-ThPP + Enzyme N6-(lipoyl)lysine <=> [Dihydrolipoyllysine-residue succinyltransferase] S-succinyldihydrolipoyllysine + Thiamin diphosphate (R03316, EC 1.2.4.2). Catalysed by 2-oxoglutarate dehydrogenase E1 component: sucA.
* [Dihydrolipoyllysine-residue succinyltransferase] S-glutaryldihydrolipoyllysine => Enzyme N6-(dihydrolipoyl)lysine + Glutaryl-CoA. Glutaryl-CoA + Enzyme N6-(dihydrolipoyl)lysine <=> CoA + [Dihydrolipoyllysine-residue succinyltransferase] S-glutaryldihydrolipoyllysine (R02571, EC 2.3.1.61). Catalysed by 2-oxoglutarate dehydrogenase E2 component (dihydrolipoamide succinyltransferase): odhB (M9782_08780).
* [Dihydrolipoyllysine-residue succinyltransferase] S-succinyldihydrolipoyllysine => Succinyl-CoA + Enzyme N6-(dihydrolipoyl)lysine. Succinyl-CoA + Enzyme N6-(dihydrolipoyl)lysine <=> CoA + [Dihydrolipoyllysine-residue succinyltransferase] S-succinyldihydrolipoyllysine (R02570, EC 2.3.1.61). Catalysed by 2-oxoglutarate dehydrogenase E2 component (dihydrolipoamide succinyltransferase): odhB.
* (R)-Lipoate => Lipoyl-AMP. ATP + (R)-Lipoate <=> Diphosphate + Lipoyl-AMP (R07770, EC 6.3.1.20). Catalysed by lipoate---protein ligase: M9782_14915.
* Octanoic acid => [Lipoyl-carrier protein E2]-N6-octanoyl-L-lysine. ATP + Octanoic acid + Lipoyl-carrier protein E2 <=> [Lipoyl-carrier protein E2]-N6-octanoyl-L-lysine + AMP + Diphosphate (R12429, EC 6.3.1.20). Catalysed by lipoate---protein ligase: M9782_14915.
* (R)-Lipoate => Lipoylprotein. ATP + (R)-Lipoate + Glycine cleavage system H <=> Lipoylprotein + AMP + Diphosphate (R12433, EC 6.3.1.20). Catalysed by lipoate---protein ligase: M9782_14915.
* Dihydrolipoate => Dihydrolipoyl-AMP. ATP + Dihydrolipoate <=> Dihydrolipoyl-AMP + Diphosphate (R12434). Catalysed by lipoate---protein ligase: M9782_14915.
* (R)-Lipoate => Enzyme N6-(lipoyl)lysine. ATP + (R)-Lipoate + Lipoyl-carrier protein E2 <=> Enzyme N6-(lipoyl)lysine + AMP + Diphosphate (R12449, EC 6.3.1.20). Catalysed by lipoate---protein ligase: M9782_14915.

Name of this pathway: Lipoic acid metabolism - Pectobacterium actinidiae
KEGG pathway pacb00785
Class: Metabolism > Metabolism of cofactors and vitamins

Modules complete in this genome
* Glycine cleavage system (M00621)
* Pyruvate oxidation, pyruvate => acetyl-CoA (M00307)
* Lipoic acid biosynthesis, plants and bacteria, octanoyl-ACP => dihydrolipoyl-E2/H (M00881)
